Organism: Streptomyces alboflavus. Proteins placed by automatic annotation (unreviewed entries).

Sub-pathway: glycine from L-threonine
Step 2 of 2: glycine C-acetyltransferase (EC 2.3.1.29). Genes: kbl (SMD44_07413, A0A1Z1WNE9)
  glycine + acetyl-CoA = (2S)-2-amino-3-oxobutanoate + CoA [RHEA:20736]

Pathway: L-threonine degradation via oxydo-reductase pathway (amino-acid degradation) in Streptomyces alboflavus.
